Organism: Dissulfurispira thermophila. Proteins placed by automatic annotation (unreviewed entries).

Sub-pathway: 7,8-diaminononanoate from 8-amino-7-oxononanoate (SAM route)
Step 1 of 1: adenosylmethionine--8-amino-7-oxononanoate transaminase (EC 2.6.1.62). Genes: bioA (JZK55_22680, A0A7G1H606)
  (8S)-8-amino-7-oxononanoate + S-adenosyl-L-methionine = S-adenosyl-4-methylsulfanyl-2-oxobutanoate + (7R,8S)-7,8-diammoniononanoate [RHEA:16861]

Sub-pathway: biotin from 7,8-diaminononanoate
Step 1 of 2: dethiobiotin synthase (EC 6.3.3.3). Genes: bioD (JZK55_07260, A0A7G1GZI9)
  (7R,8S)-7,8-diammoniononanoate + CO2 + ATP = (4R,5S)-dethiobiotin + ADP + phosphate + 3 H(+) [RHEA:15805]
  (7R,8S)-8-amino-7-(carboxyamino)nonanoate + ATP = (4R,5S)-dethiobiotin + ADP + phosphate + H(+) [RHEA:63684]
Step 2 of 2: biotin synthase (EC 2.8.1.6). Genes: bioB (JZK55_10230, A0A7G1H1X3)
  (4R,5S)-dethiobiotin + (sulfur carrier)-SH + 2 reduced [2Fe-2S]-[ferredoxin] + 2 S-adenosyl-L-methionine = (sulfur carrier)-H + biotin + 2 5'-deoxyadenosine + 2 L-methionine + 2 oxidized [2Fe-2S]-[ferredoxin] [RHEA:22060]

Not placed at a step:
Member: 8-amino-7-oxononanoate synthase (EC 2.3.1.47). Genes: bioF (JZK55_07680, A0A7G1H1J5)
  6-carboxyhexanoyl-[ACP] + L-alanine + H(+) = (8S)-8-amino-7-oxononanoate + holo-[ACP] + CO2 [RHEA:42288]

Pathway: biotin biosynthesis (cofactor biosynthesis) in Dissulfurispira thermophila.
